EMBL GEMs Lonsdalea quercina subsp quercina ATCC 29281: Threonine and Lysine Metabolism
Organism: Lonsdalea quercina subsp quercina ATCC 29281
13 reactions and 19 genes.
The model file names no subsystems; reactions are grouped by the subsystem or pathway that their identifiers have in BiGG, VMH, KEGG or MetaCyc, so a group may be only a fragment of its pathway.

1. Aspartate kinase (ASPK), EC 2.7.2.4
   L-Aspartate + ATP <=> 4-Phospho-L-aspartate + ADP  (cytosol)
   Genes: thrA or WP_026743590.1 or WP_026744327.1

2. Aspartate-semialdehyde dehydrogenase (ASAD), EC 1.2.1.11
   L-Aspartate 4-semialdehyde + Nicotinamide adenine dinucleotide phosphate + Phosphate <=> 4-Phospho-L-aspartate + H+ + Nicotinamide adenine dinucleotide phosphate - reduced  (cytosol)
   Genes: BLU64_RS06250 or WP_026744262.1

3. L-allo-threonine dehydrogenase (ATHRDHr), EC 1.1.1.381
   L-Allo-threonine + Nicotinamide adenine dinucleotide phosphate <=> L-2-Amino-3-oxobutanoate + H+ + Nicotinamide adenine dinucleotide phosphate - reduced  (cytosol)
   Genes: ydfG or BLU64_RS14295

4. Homoserine dehydrogenase (NADPH) (HSDy), EC 1.1.1.3
   L-Homoserine + Nicotinamide adenine dinucleotide phosphate <=> L-Aspartate 4-semialdehyde + H+ + Nicotinamide adenine dinucleotide phosphate - reduced  (cytosol)
   Genes: thrA or WP_026743590.1

5. Dihydrodipicolinate synthase (DHDPS)
   L-Aspartate 4-semialdehyde + Pyruvate => 2,3-Dihydrodipicolinate + H+ + 2 H2O  (cytosol)
   Genes: dapA

6. Dihydrodipicolinate reductase (NADPH) (DHDPRy), EC 1.3.1.26
   2,3-Dihydrodipicolinate + H+ + Nicotinamide adenine dinucleotide phosphate - reduced => Nicotinamide adenine dinucleotide phosphate + 2,3,4,5-Tetrahydrodipicolinate  (cytosol)
   Genes: dapB

7. Tetrahydrodipicolinate succinylase (THDPS), EC 2.3.1.117
   H2O + Succinyl-CoA + 2,3,4,5-Tetrahydrodipicolinate => Coenzyme A + N-Succinyl-2-L-amino-6-oxoheptanedioate  (cytosol)
   Genes: dapD

8. Succinyldiaminopimelate transaminase (SDPTA), EC 2.6.1.17
   2-Oxoglutarate + N-Succinyl-LL-2,6-diaminoheptanedioate <=> L-Glutamate + N-Succinyl-2-L-amino-6-oxoheptanedioate  (cytosol)
   Genes: BLU64_RS00555 or WP_026744223.1

9. Homoserine kinase (HSK), EC 2.7.1.39
   ATP + L-Homoserine => ADP + H+ + O-Phospho-L-homoserine  (cytosol)
   Genes: thrB

10. Threonine synthase (THRS), EC 4.2.3.1
   H2O + O-Phospho-L-homoserine => Phosphate + L-Threonine  (cytosol)
   Genes: thrC

11. Succinyl-diaminopimelate desuccinylase (SDPDS), EC 3.5.1.18
   H2O + N-Succinyl-LL-2,6-diaminoheptanedioate => LL-2,6-Diaminoheptanedioate + Succinate  (cytosol)
   Genes: dapE

12. Diaminopimelate epimerase (DAPE), EC 5.1.1.7
   LL-2,6-Diaminoheptanedioate <=> Meso-2,6-Diaminoheptanedioate  (cytosol)
   Genes: dapF

13. Diaminopimelate decarboxylase (DAPDC), EC 4.1.1.20
   Meso-2,6-Diaminoheptanedioate + H+ => CO2 + L-Lysine  (cytosol)
   Genes: WP_026741758.1 or WP_026741860.1 or WP_051625421.1